DTDP-L-rhamnose biosynthesis in Waddlia chondrophila WSU 86-1044

Class: Carbohydrate biosynthesis. Proteins placed by automatic annotation (unreviewed entries).

Member: dTDP-4-dehydrorhamnose 3,5-epimerase (EC 5.1.3.13). Genes: rmlC (wcw_0068, D6YTI3)
  dTDP-4-dehydro-6-deoxy-alpha-D-glucose = dTDP-4-dehydro-beta-L-rhamnose [RHEA:16969]
